Organism: Theropithecus gelada. Proteins placed by automatic annotation (unreviewed entries).

Member: tRNA 4-demethylwyosine synthase (AdoMet-dependent) (EC 4.1.3.44). Genes: LOC112620166 (A0A8D2E830)
  N(1)-methylguanosine(37) in tRNA(Phe) + pyruvate + S-adenosyl-L-methionine = 4-demethylwyosine(37) in tRNA(Phe) + 5'-deoxyadenosine + L-methionine + CO2 + H2O [RHEA:36347]
Member: tRNA(Phe) 7-[(3-amino-3-carboxypropyl)-4-demethylwyosine(37)-N(4)]-methyltransferase (EC 2.1.1.282). Genes: TYW3 (A0A8D2F973)
  4-demethyl-7-[(3S)-3-amino-3-carboxypropyl]wyosine(37) in tRNA(Phe) + S-adenosyl-L-methionine = 7-[(3S)-3-amino-3-carboxypropyl]wyosine(37) in tRNA(Phe) + S-adenosyl-L-homocysteine + H(+) [RHEA:36635]

Pathway: wybutosine-tRNA(Phe) biosynthesis (trna modification) in Theropithecus gelada.
